Protein export - Cloacibacterium normanense
KEGG pathway cnr03060
Organism: Cloacibacterium normanense (Prokaryotes > Bacteria > Bacteroidota > Cloacibacterium)
Projected from a reference pathway through KEGG orthologs, so not all of it need apply to this organism.
Only part of this genome's gene assignments is listed here.
Class: Genetic Information Processing > Folding, sorting and degradation

## Genes
ffs (EB819_05525): signal recognition particle 4.5S RNA [K01983]
secA (EB819_10710): preprotein translocase subunit SecA [K03070; EC 7.4.2.8]
secE (EB819_01015): preprotein translocase subunit SecE [K03073]
secG (EB819_02380): preprotein translocase subunit SecG [K03075]
secY (EB819_12625): preprotein translocase subunit SecY [K03076]
lepB (EB819_02565): signal peptidase I [K03100; EC 3.4.21.89]
ftsY (EB819_00725): fused signal recognition particle receptor [K03110]
tatA (EB819_09525): sec-independent protein translocase protein TatA [K03116]
tatC (EB819_04605): sec-independent protein translocase protein TatC [K03118]
yajC (EB819_09310): preprotein translocase subunit YajC [K03210]
yidC (EB819_09725): membrane protein insertase YidC [K03217]
secD (EB819_04230): SecD/SecF fusion protein [K12257]
